phaeogem Ectocarpus subulatus: beta-(1,4)-mannan degradation
Organism: Ectocarpus subulatus
3 reactions and 13 genes.

reaction | equation | compartment | EC | gene rule | PMID
1,4-beta-D-mannan mannanohydrolase | a β-(1,4)-D-mannan + H2O -> 2 a β-(1,4)-mannan oligosaccharide | cytosol | - | (EsuBft1577_6) or (EsuBft459_11) or (EsuBft196_24) | -
D-Mannose 6-phosphate 1,6-phosphomutase | α-D-mannose 1-phosphate <-> D-mannopyranose 6-phosphate | cytosol | - | (EsuBft1795_2) or (EsuBft1795_3) or (EsuBft1795_4) or (EsuBft1795_5) | -
D-mannose-6-phosphate aldose-ketose-isomerase | D-mannopyranose 6-phosphate <-> β-D-fructofuranose 6-phosphate | cytosol | - | (EsuBft573_11) or (EsuBft909_7) or (EsuBft44_7) or (EsuBft573_9) or (EsuBft573_9 and EsuBft573_11 and EsuBft909_7 and EsuBft44_7) or (EsuBft44_8) or (EsuBft909_8) | -